Organism: Sphingorhabdus wooponensis. Proteins placed by automatic annotation (unreviewed entries).

Sub-pathway: isocitrate from oxaloacetate
Step 1 of 2: citrate synthase (unknown stereospecificity) (EC 2.3.3.16); citrate (Si)-synthase (EC 2.3.3.1). Genes: D7D48_05035 (A0A426RT78)
  oxaloacetate + acetyl-CoA + H2O = citrate + CoA + H(+) [RHEA:16845]
Step 2 of 2: aconitate hydratase (EC 4.2.1.3); 2-methylisocitrate dehydratase (EC 4.2.1.99). Genes: acnA (D7D48_06270, A0A426RTV5)
  citrate = D-threo-isocitrate [RHEA:10336]
  (2S,3R)-3-hydroxybutane-1,2,3-tricarboxylate = 2-methyl-cis-aconitate + H2O [RHEA:17941]

Sub-pathway: succinate from succinyl-CoA (ligase route)
Step 1 of 1: succinate--CoA ligase (ADP-forming) (EC 6.2.1.5); succinate--CoA ligase (GDP-forming) (EC 6.2.1.4). Genes: sucD (D7D48_10365, A0A3R8Q7E3)
  succinate + ATP + CoA = succinyl-CoA + ADP + phosphate [RHEA:17661]
  GTP + succinate + CoA = succinyl-CoA + GDP + phosphate [RHEA:22120]
Step 1 of 1: succinate--CoA ligase (ADP-forming) (EC 6.2.1.5); succinate--CoA ligase (GDP-forming) (EC 6.2.1.4); malate--CoA ligase (EC 6.2.1.9). Genes: sucC (D7D48_00170, A0A3R8Q398)
  succinate + ATP + CoA = succinyl-CoA + ADP + phosphate [RHEA:17661]
  GTP + succinate + CoA = succinyl-CoA + GDP + phosphate [RHEA:22120]
  (S)-malate + ATP + CoA = (S)-malyl-CoA + ADP + phosphate [RHEA:26193]

Sub-pathway: fumarate from succinate (eukaryal route)
Step 1 of 1: succinate dehydrogenase (EC 1.3.5.1). Genes: D7D48_10340 (A0A3R8R6F9), D7D48_05460 (A0A426RTQ5)
  a quinone + succinate = fumarate + a quinol [RHEA:40523]

Sub-pathway: (S)-malate from fumarate
Step 1 of 1: fumarate hydratase (EC 4.2.1.2). Genes: fumC (D7D48_06215, A0A3R8RDG7)
  (S)-malate = fumarate + H2O [RHEA:12460]

Not placed at a step:
Other members. Genes: sdhD (D7D48_05465, A0A426RTG4)

Pathway: tricarboxylic acid cycle (carbohydrate metabolism) in Sphingorhabdus wooponensis.
